Organism: Prevotella histicola F0411. Proteins placed by automatic annotation (unreviewed entries).

Sub-pathway: succinate from succinyl-CoA (ligase route)
Step 1 of 1: succinate--CoA ligase (ADP-forming) (EC 6.2.1.5); succinate--CoA ligase (GDP-forming) (EC 6.2.1.4). Genes: sucD (HMPREF9138_00409, G6AE82), sucC (HMPREF9138_00410, G6AE83)
  succinate + ATP + CoA = succinyl-CoA + ADP + phosphate [RHEA:17661]
  GTP + succinate + CoA = succinyl-CoA + GDP + phosphate [RHEA:22120]

Pathway: tricarboxylic acid cycle (carbohydrate metabolism) in Prevotella histicola F0411.
